DUMP biosynthesis in Agrobacterium tomkonis CFBP 6623

Class: Pyrimidine metabolism. Proteins placed by automatic annotation (unreviewed entries).

Sub-pathway: dUMP from dCTP (dUTP route)
Step 2 of 2: dUTP diphosphatase (EC 3.6.1.23). Genes: dut (AGR3A_Cc430017, A0A1S7QH23)
  dUTP + H2O = dUMP + diphosphate + H(+) [RHEA:10248]
